Tetrahydrofolate interconversion in Vagococcus coleopterorum

Class: One-carbon metabolism. Proteins placed by automatic annotation (unreviewed entries).

Member: glycine hydroxymethyltransferase (EC 2.1.2.1). Genes: glyA (G7081_04005, A0A6G8AMI4)
  (6R)-5,10-methylene-5,6,7,8-tetrahydrofolate + glycine + H2O = (6S)-5,6,7,8-tetrahydrofolate + L-serine [RHEA:15481]
Member: formate--tetrahydrofolate ligase (EC 6.3.4.3). Genes: fhs (G7081_04880, A0A6G8ANA2)
  (6S)-5,6,7,8-tetrahydrofolate + formate + ATP = (6R)-10-formyltetrahydrofolate + ADP + phosphate [RHEA:20221]
Member: methylenetetrahydrofolate dehydrogenase (NADP(+)) (EC 1.5.1.5); methenyltetrahydrofolate cyclohydrolase (EC 3.5.4.9). Genes: folD (G7081_00075, A0A6G8AKH8)
  (6R)-5,10-methylene-5,6,7,8-tetrahydrofolate + NADP(+) = (6R)-5,10-methenyltetrahydrofolate + NADPH [RHEA:22812]
  (6R)-5,10-methenyltetrahydrofolate + H2O = (6R)-10-formyltetrahydrofolate + H(+) [RHEA:23700]
